Organism: Salvia bowleyana
Source: MapMan bin assignment (PLAZA 5.0)

Genes assigned to this bin (1):
- SalBow2G0045

MapMan bin: Phytohormone action > brassinosteroid > perception and signal transduction > protein phosphatase (BSU/BSL)
Identifier: 11.3.2.2
Parent bin: Phytohormone action > brassinosteroid > perception and signal transduction
